# Acute myeloid leukemia - Gorilla gorilla gorilla (western lowland gorilla)
KEGG pathway ggo05221
Organism: Gorilla gorilla gorilla (western lowland gorilla) (Eukaryotes > Animals > Mammals > Primates)
Projected from a reference pathway through KEGG orthologs, so not all of it need apply to this organism.
Class: Human Diseases > Cancer: specific types

Interactions and regulation (reference wiring, genes placed by orthology):
KIT activates PIK3CA group (PIK3CA, PIK3CD, PIK3CB, PIK3R3, PIK3R1, PIK3R2), GRB2 and STAT3/STAT5A/STAT5B.
GRB2 activates SOS1/SOS2.
SOS1/SOS2 activates HRAS/KRAS/NRAS.
HRAS/KRAS/NRAS activates PIK3CA group and BRAF/RAF1/ARAF.
PIK3CA group is linked to AKT2/AKT3/AKT1 via Phosphatidylinositol-3,4,5-trisphosphate.
AKT2/AKT3/AKT1 activates CHUK group (CHUK, IKBKB, IKBKG, 115932121 [IKBKG]) and MTOR by phosphorylation.
AKT2/AKT3/AKT1 inhibits BAD by phosphorylation.
CHUK group acts indirectly on NFKB1/RELA.
MTOR activates RPS6KB1/RPS6KB2.
MTOR inhibits EIF4EBP1.
BRAF/RAF1/ARAF activates MAP2K1/MAP2K2 by phosphorylation.
MAP2K1/MAP2K2 activates MAPK3/MAPK1 by phosphorylation.
STAT3/STAT5A/STAT5B induces expression of PIM1 and PIM2.
FLT3 activates PIK3CA group, GRB2 and STAT3/STAT5A/STAT5B.
FLT3 inhibits CEBPA and SPI1.
SPI1 has lost its interaction with CD14, ITGAM and FCGR1A.
CEBPA has lost its interaction with PER2.
NRAS activates PIK3CA group and BRAF/RAF1/ARAF.
KRAS activates PIK3CA group and BRAF/RAF1/ARAF.
RUNX1 has lost its interaction with CSF1R, MPO, CSF2 and IL3.
RUNX1/RUNX1T1 inhibits CEBPA and SPI1.
RUNX1/RUNX1T1 induces expression of JUP.
JUP induces expression of CCND1/101144860 [CCND1], MYC and PPARD.
JUP binds TCF7 group (TCF7, TCF7L1, TCF7L2, LEF1).
SPI1 has lost its interaction with CSF1R.
RARA/PML induces expression of CCNA2/CCNA1, JUP, RARA/ZBTB16 and MYC.
RARA/PML inhibits SPI1.
RARA/PML represses expression of CEBPE and BCL2A1.
RARA/ZBTB16 induces expression of CCNA2/CCNA1 and JUP.
RARA/ZBTB16 represses expression of DUSP6.

Genes:
PIK3CA (101143811): phosphatidylinositol 4,5-bisphosphate 3-kinase catalytic subunit alpha isoform [K00922; EC 2.7.1.153]
PIK3CD (101146434): phosphatidylinositol 4,5-bisphosphate 3-kinase catalytic subunit delta isoform isoform X1 [K00922; EC 2.7.1.153]
PIK3CB (101152123): phosphatidylinositol 4,5-bisphosphate 3-kinase catalytic subunit beta isoform [K00922; EC 2.7.1.153]
BAD (101151128): bcl2-associated agonist of cell death [K02158]
BCL2A1 (101151416): bcl-2-related protein A1 isoform X1 [K02162]
NFKB1 (101153465): nuclear factor NF-kappa-B p105 subunit isoform X1 [K02580]
TCF7 (101149731): transcription factor 7 isoform X1 [K02620]
PER2 (101136580): period circadian protein homolog 2 [K02633]
PIK3R3 (101129336): phosphatidylinositol 3-kinase regulatory subunit gamma isoform X1 [K02649]
PIK3R1 (101130978): phosphatidylinositol 3-kinase regulatory subunit alpha isoform X2 [K02649]
PIK3R2 (101135298): phosphatidylinositol 3-kinase regulatory subunit beta [K02649]
HRAS (101136425): GTPase HRas isoform X1 [K02833]
SOS1 (101130824): son of sevenless homolog 1 isoform X1 [K03099]
SOS2 (101137539): son of sevenless homolog 2 [K03099]
GRB2 (101133976): growth factor receptor-bound protein 2 [K04364]
BRAF (101145098): serine/threonine-protein kinase B-raf isoform X1 [K04365; EC 2.7.11.1]
RAF1 (101136454): RAF proto-oncogene serine/threonine-protein kinase isoform X3 [K04366; EC 2.7.11.1]
MAP2K1 (101132391): dual specificity mitogen-activated protein kinase kinase 1 isoform X1 [K04368; EC 2.7.12.2]
MAP2K2 (101126885): dual specificity mitogen-activated protein kinase kinase 2 [K04369; EC 2.7.12.2]
MAPK3 (101135988): LOW QUALITY PROTEIN: mitogen-activated protein kinase 3 [K04371; EC 2.7.11.24]
MAPK1 (101140164): mitogen-activated protein kinase 1 [K04371; EC 2.7.11.24]
MYC (101137026): myc proto-oncogene protein [K04377]
CD14 (101147111): monocyte differentiation antigen CD14 [K04391]
AKT2 (101137723): RAC-beta serine/threonine-protein kinase isoform X1 [K04456; EC 2.7.11.1]
AKT3 (101138019): RAC-gamma serine/threonine-protein kinase [K04456; EC 2.7.11.1]
AKT1 (129526696): RAC-alpha serine/threonine-protein kinase [K04456; EC 2.7.11.1]
CHUK (101137405): inhibitor of nuclear factor kappa-B kinase subunit alpha isoform X1 [K04467; EC 2.7.11.10]
TCF7L1 (101151621): transcription factor 7-like 1 isoform X1 [K04490]
TCF7L2 (109025238): transcription factor 7-like 2 isoform X1 [K04491]
LEF1 (101140253): lymphoid enhancer-binding factor 1 isoform X2 [K04492]
CCND1 (101130447): G1/S-specific cyclin-D1 [K04503]
101144860: G1/S-specific cyclin-D1 [K04503]
PPARD (101141752): peroxisome proliferator-activated receptor delta isoform X1 [K04504]
RPS6KB1 (101126746): ribosomal protein S6 kinase beta-1 isoform X1 [K04688; EC 2.7.11.1]
RPS6KB2 (101134525): ribosomal protein S6 kinase beta-2 [K04688; EC 2.7.11.1]
STAT3 (101135038): signal transducer and activator of transcription 3 isoform X1 [K04692]
PIM1 (101133658): serine/threonine-protein kinase pim-1 [K04702; EC 2.7.11.1]
RELA (101150285): transcription factor p65 [K04735]
IL3 (101132913): interleukin-3 [K04736]
CSF1R (101151662): macrophage colony-stimulating factor 1 receptor [K05090; EC 2.7.10.1]
KIT (101126389): mast/stem cell growth factor receptor Kit isoform X5 [K05091; EC 2.7.10.1]
FLT3 (101131781): receptor-type tyrosine-protein kinase FLT3 [K05092; EC 2.7.10.1]
CSF2 (101133274): granulocyte-macrophage colony-stimulating factor [K05427]
ITGAM (101135400): integrin alpha-M isoform X1 [K06461]
FCGR1A (101151244): high affinity immunoglobulin gamma Fc receptor I isoform X2 [K06498]
CCNA2 (101130228): cyclin-A2 [K06627]
CCNA1 (101136457): cyclin-A1 isoform X1 [K06627]
MTOR (101138990): serine/threonine-protein kinase mTOR [K07203; EC 2.7.11.1]
EIF4EBP1 (101145454): eukaryotic translation initiation factor 4E-binding protein 1 [K07205]
IKBKB (101141659): inhibitor of nuclear factor kappa-B kinase subunit beta isoform X1 [K07209; EC 2.7.11.10]
IKBKG (101145841): NF-kappa-B essential modulator isoform X1 [K07210]
115932121: NF-kappa-B essential modulator-like [K07210]
KRAS (101144039): GTPase KRas isoform X1 [K07827]
NRAS (101146562): GTPase NRas [K07828]
RUNX1 (101124359): runt-related transcription factor 1 isoform X1 [K08367]
RARA (101149605): retinoic acid receptor alpha isoform X2 [K08527]
PIM2 (101152421): serine/threonine-protein kinase pim-2 [K08806; EC 2.7.11.1]
ARAF (101134493): serine/threonine-protein kinase A-Raf [K08845; EC 2.7.11.1]
CEBPA (101129792): CCAAT/enhancer-binding protein alpha [K09055]
SPI1 (101131042): transcription factor PU.1 isoform X2 [K09438]
CEBPE (101135146): CCAAT/enhancer-binding protein epsilon [K10051]
RUNX1T1 (101131502): protein CBFA2T1 isoform X3 [K10053]
PML (101145052): protein PML [K10054; EC 2.3.2.-]
ZBTB16 (101124528): zinc finger and BTB domain-containing protein 16 [K10055]
JUP (101152255): junction plakoglobin isoform X1 [K10056]
MPO (101135280): myeloperoxidase [K10789; EC 1.11.2.2]
STAT5A (101134686): signal transducer and activator of transcription 5A [K11223]
STAT5B (101128930): signal transducer and activator of transcription 5B isoform X2 [K11224]
DUSP6 (101127326): dual specificity protein phosphatase 6 isoform X1 [K21946; EC 3.1.3.16, 3.1.3.48]
